Complement and coagulation cascades - Eulemur rufifrons (Bennett's brown lemur)
KEGG pathway eruf04610
Organism: Eulemur rufifrons (Bennett's brown lemur) (Eukaryotes > Animals > Mammals > Primates)
The steps and any description are KEGG's general ones. This genome's genes are matched to them by orthology.
Only part of this genome's gene assignments is listed here.
Class: Organismal Systems > Immune system

The complement system is a proteolytic cascade in blood plasma and a mediator of innate immunity, a nonspecific defense mechanism against pathogens. There are three pathways of complement activation: the classical pathway, the lectin pathway, and the alternative pathway. All of these pathways generate a crucial enzymatic activity that, in turn, generates the effector molecules of complement. The main consequences of complement activation are the opsonization of pathogens, the recruitment of inflammatory and immunocompetent cells, and the direct killing of pathogens. Blood coagulation is another series of proenzyme-to-serine protease conversions, culminating the formation of thrombin, the enzyme responsible for the conversion of soluble fibrinogen to the insoluble fibrin clot. Protease-activated receptors, such as those activated by thrombin, are members of G protein-coupled receptors and function as a mediator of innate immunity. The kallikrein-kinin system is an endogenous metabolic cascade, triggering of which results in the release of vasoactive kinins (bradykinin-related peptides). Kinin peptides are implicated in many physiological and pathological processes including the regulation of blood pressure and sodium homeostasis, inflammatory processes, and the cardioprotective effects of preconditioning.

[Interactions and regulation (reference wiring, genes placed by orthology)]
* 138383017 [F7] activates Coagulation factor VIIa.
* C3 activates Complement C3(H2O).
* The complex of Complement C3(H2O) + CFD activates Complement C3(H2O)/Complement factor Bb.
* Complement C3(H2O)/Complement factor Bb activates C3.
* C3 activates Complement component 3b.
* SERPINC1/SERPINA5 inhibits Coagulation factor IXa.
* The complex of Coagulation factor IXa + Coagulation factor VIIIa activates 138383009 [F10].
* 138383009 [F10] activates Coagulation factor Xa.
* The complex of VWF + F8 activates Coagulation factor VIIIa.
* SERPINC1/SERPING1 inhibits Coagulation factor XIa, Coagulation factor XIIa and Plasma kallikrein.
* Coagulation factor XIIa activates F11 and KLKB1.
* F11 activates Coagulation factor XIa.
* Coagulation factor XIa activates F9.
* F9 activates Coagulation factor IXa.
* KLKB1 activates Plasma kallikrein.
* Plasma kallikrein activates F12.
* F12 activates Coagulation factor XIIa.
* Bradykinin activates BDKRB1/BDKRB2.
* SERPING1 inhibits C1QA group (C1QA, C1QB, C1R, C1S) and MASP1/MASP2.
* C1QA group activates C2.
* C2 activates Complement component 4b/Complement component 2a.
* Complement component 4b/Complement component 2a activates C3.
* C3 activates C3a anaphylatoxin.
* C3a anaphylatoxin activates C3AR1.
* MASP1/MASP2 activates C2.
* CFD activates the complex of Complement C3(H2O) + CFB.
* TFPI inhibits Coagulation factor VIIa and Coagulation factor Xa.
* The complex of F3 + Coagulation factor VIIa activates 138383009 [F10].
* The complex of Coagulation factor Xa + Coagulation factor Va activates F2.
* F2 activates Thrombin.
* Thrombin activates FGA/FGB/FGG, F13A1/F13B, F2R, F2RL2/F2RL3, CPB2, C3 and 138388477 [C5].
* 138388477 [C5] activates Complement component 5b and C5a anaphylatoxin.
* C5a anaphylatoxin activates C5AR1.
* F13A1/F13B activates Coagulation factor XIIIa.
* CPB2 inhibits Plasmin.
* Plasmin activates C3 and 138388477 [C5].
* FGA/FGB/FGG activates Fibrin.
* F5 activates Coagulation factor Va.
* SERPINA5 inhibits APC.
* APC inhibits SERPINE1/SERPINA5/SERPINE2.
* APC activates F2R.
* SERPINE1/SERPINA5/SERPINE2 inhibits PLAT and PLAU.
* PLAU activates PLAUR.
* The complex of Complement component 3b + CFD activates Complement component 3b/Complement factor Bb.
* Complement component 3b/Complement factor Bb activates C3.
* CFD activates the complex of Complement component 3b + CFB.
* 138375786 [CFHR1_2_3] inhibits 138375782 [CFH].
* SERPINC1/SERPINA5 inhibits Coagulation factor Xa.
* The complex of Thrombin + THBD + PROCR activates PROC.
* PROC activates APC.
* The complex of APC + PROS1 inhibits Coagulation factor Va and Coagulation factor VIIIa.
* 138396286 [A2M] inhibits PLAU.
* SERPING1/138396256 [SERPINA1] inhibits PLAU.
* The complex of CD46/138375625 [C4BPA] + CFI activates Complement component 4b.
* Complement component 4b/Complement component 2a/Complement component 3b activates 138388477 [C5].
* Complement component 3b/Complement factor Bb activates 138388477 [C5].
* The complex of CFI + CD46/138375782 [CFH]/138375702 [CR1] activates Complement component 3b.
* Complement component 3b activates VSIG4 and 138375702 [CR1].
* SERPINC1/SERPINA5/SERPINE2 inhibits Thrombin.
* 138396286 [A2M] inhibits Thrombin.
* 138396286 [A2M] inhibits Plasmin.
* SERPINE2/SERPING1/138396256 [SERPINA1] inhibits Plasmin.
* CD59/138385241 [CD59] inhibits Complement component 5b.
* The complex of CFI + 138375702 [CR1] activates Complement iC3b.
* Complement iC3b activates VSIG4, 138375702 [CR1], CR2, ITGB2/138394802 [ITGAM] and ITGB2/138394572 [ITGAX].
* Complement component 3d activates CR2.
* CLU inhibits Complement component 5b.
* VTN inhibits the complex of C6 group (C6, C7, C8A, C8B, C8G, C9) + Complement component 5b.

[Genes]
* CPB2 (138382973): carboxypeptidase B2 [K01300; EC 3.4.17.20]
* F2 (138385261): coagulation factor II (thrombin) [K01313; EC 3.4.21.5]
* 138383009: coagulation factor X [K01314; EC 3.4.21.6]
* 138383017: coagulation factor VII [K01320; EC 3.4.21.21]
* F9 (138378720): coagulation factor IX (Christmas factor) [K01321; EC 3.4.21.22]
* F11 (138399120): coagulation factor XI [K01323; EC 3.4.21.27]
* KLKB1 (138398640): plasma kallikrein [K01324; EC 3.4.21.34]
* F12 (138388304): coagulation factor XII (Hageman factor) [K01328; EC 3.4.21.38]
* C1R (138397203): complement component 1, r subcomponent [K01330; EC 3.4.21.41]
* C1S (138397385): complement component 1, s subcomponent [K01331; EC 3.4.21.42]
* C2 (138395094): complement component 2 [K01332; EC 3.4.21.43]
* CFI (138375457): complement factor I [K01333; EC 3.4.21.45]
* CFD (138373979): complement factor D [K01334; EC 3.4.21.46]
* CFB (138395093): complement factor B [K01335; EC 3.4.21.47]
* PLAT (138393811): tissue plasminogen activator [K01343; EC 3.4.21.68]
* PROC (138378215): protein C (activated) [K01344; EC 3.4.21.69]
* PLAU (138376080): urokinase plasminogen activator [K01348; EC 3.4.21.73]
* F8 (138378014): coagulation factor VIII [K03899]
* VWF (138397437): von Willebrand factor [K03900]
* F3 (138389704): coagulation factor III (tissue factor) [K03901]
* F5 (138390715): coagulation factor V (labile factor) [K03902]
* FGA (138398862): fibrinogen alpha chain [K03903]
* FGB (138399060): fibrinogen beta chain [K03904]
* FGG (138399029): fibrinogen gamma chain [K03905]
* F13B (138375785): coagulation factor XIII B polypeptide [K03906]
* THBD (138400846): thrombomodulin [K03907]
* PROS1 (138387884): protein S [K03908]
* TFPI (138384346): tissue factor pathway inhibitor [K03909]
* 138396286: alpha-2-macroglobulin [K03910]
* SERPINC1 (138390725): antithrombin III [K03911]
* SERPINA5 (138396277): protein C inhibitor [K03913]
* F2R (138397936): coagulation factor II (thrombin) receptor [K03914]
* BDKRB1 (138380830): bradykinin receptor B1 [K03915]
* BDKRB2 (138398678): bradykinin receptor B2 [K03916]
* F13A1 (138398693): coagulation factor XIII A1 polypeptide [K03917; EC 2.3.2.13]
* SERPINE1 (138394114): plasminogen activator inhibitor 1 [K03982]
* 138396256: alpha-1-antitrypsin [K03984]
* PLAUR (138374571): plasminogen activator, urokinase receptor [K03985]
* C1QA (138389219): complement C1q subcomponent subunit A [K03986]
* C1QB (138389221): complement C1q subcomponent subunit B [K03987]
* C3 (138390535): complement component 3 [K03990]
* MASP1 (138387961): mannan-binding lectin serine protease 1 [K03992; EC 3.4.21.-]
* MASP2 (138390445): mannan-binding lectin serine protease 2 [K03993; EC 3.4.21.104]
* 138388477: complement component 5 [K03994]
* C6 (138398194): complement component 6 [K03995]
* C7 (138397958): complement component 7 [K03996]
* C8A (138390662): complement component 8 subunit alpha [K03997]
* C8B (138390663): complement component 8 subunit beta [K03998]
* C8G (138388578): complement component 8 subunit gamma [K03999]
* C9 (138397912): complement component 9 [K04000]
* SERPING1 (138385283): C1 inhibitor [K04001]
* 138375625: complement component 4 binding protein alpha [K04002]
* 138375782: complement factor H [K04004]
* CD55 (138375704): decay accelerating factor [K04006]
* CD46 (138375837): membrane cofactor protein [K04007]
* CD59 (138384917): CD59 antigen [K04008]
* 138385241: CD59 antigen [K04008]
* C3AR1 (138396993): C3a anaphylatoxin chemotactic receptor [K04009]
* C5AR1 (138374721): C5a anaphylatoxin chemotactic receptor 1 [K04010]
* 138375702: complement component (3b/4b) receptor 1 [K04011]
* CR2 (138375703): complement receptor type 2 [K04012]
* F2RL2 (138398073): coagulation factor II (thrombin) receptor-like 2 [K04235]
* F2RL3 (138392490): coagulation factor II (thrombin) receptor-like 3 [K04236]
* VTN (138392009): vitronectin [K06251]
* 138394802: integrin alpha M [K06461]
* 138394572: integrin alpha X [K06462]
* ITGB2 (138386042): integrin beta 2 [K06464]
* PROCR (138400964): protein C receptor, endothelial (EPCR) [K06557]
* SERPINE2 (138382003): glia-derived nexin [K16643]
* CLU (138393591): clusterin [K17252]
* VSIG4 (138377811): V-set and immunoglobulin domain-containing protein 4 [K19822]
* 138375786: complement factor H-related protein 1/2/3 [K23815]
* ADTRP (138399018): androgen-dependent TFPI-regulating protein [K29010]
